KDO(2)-lipid A biosynthesis in Meridianimarinicoccus roseus

Class: Glycolipid biosynthesis. Proteins placed by automatic annotation (unreviewed entries).

Other members. Genes: acpP (DKT77_05900, A0A2V2LIK1)
